Pathway: Sulfoquinovose metabolism - Corynebacterium minutissimum
KEGG pathway cmin00566
Organism: Corynebacterium minutissimum (Prokaryotes > Bacteria > Actinomycetota > Corynebacterium)
Genes are placed on KEGG's reference pathway by orthology. The organism may not use every step.

Sulfoquinovosyldiacylglycerol (SQDG) biosynthesis, glucose-1P => SQDG (module M01048, partly present)
1. D-Glucose 1-phosphate => UDP-glucose. Reaction R00289. No gene is listed for this step.
2. UDP-glucose => UDP-6-sulfoquinovose. UDP-glucose + Sulfite <=> UDP-6-sulfoquinovose + H2O (R05775, EC 3.13.1.1). Catalysed by UDP-sulfoquinovose synthase: sqdB (NCTC10288_01666).
3. UDP-6-sulfoquinovose + 1,2-Diacyl-sn-glycerol => Sulfoquinovosyldiacylglycerol. UDP-6-sulfoquinovose + 1,2-Diacyl-sn-glycerol <=> Sulfoquinovosyldiacylglycerol + UDP (R06867). Catalysed by sulfoquinovosyltransferase: sqdX (NCTC10288_01667).

Further reactions
* (2R)-3-Sulfolactate <=> 3-Sulfopyruvate. (2R)-3-Sulfolactate + NAD+ <=> 3-Sulfopyruvate + NADH + H+ (R07136, EC 1.1.1.37). Catalysed by malate dehydrogenase: mdh (NCTC10288_00559).
